Organism: Sphingomonas lacunae. Proteins placed by automatic annotation (unreviewed entries).

Sub-pathway: UDP-N-acetyl-alpha-D-glucosamine from N-acetyl-alpha-D-glucosamine 1-phosphate
Step 1 of 1: UDP-N-acetylglucosamine diphosphorylase (EC 2.7.7.23); glucosamine-1-phosphate N-acetyltransferase (EC 2.3.1.157). Genes: glmU (GV829_08605, A0A6M4AVV5)
  N-acetyl-alpha-D-glucosamine 1-phosphate + UTP + H(+) = UDP-N-acetyl-alpha-D-glucosamine + diphosphate [RHEA:13509]
  alpha-D-glucosamine 1-phosphate + acetyl-CoA = N-acetyl-alpha-D-glucosamine 1-phosphate + CoA + H(+) [RHEA:13725]

Pathway: UDP-N-acetyl-alpha-D-glucosamine biosynthesis (nucleotide-sugar biosynthesis) in Sphingomonas lacunae.
